N-Glycan biosynthesis - Polyergus mexicanus
KEGG pathway pmec00510
Organism: Polyergus mexicanus (Eukaryotes > Animals > Insects > Hymenoptera)
Genes are placed on KEGG's reference pathway by orthology. The organism may not use every step.
Class: Metabolism > Glycan biosynthesis and metabolism

## N-glycan precursor biosynthesis (module M00055, complete in this genome)
1. Dolichyl phosphate => N-Acetyl-D-glucosaminyldiphosphodolichol. UDP-N-acetyl-alpha-D-glucosamine + Dolichyl phosphate <=> UMP + N-Acetyl-D-glucosaminyldiphosphodolichol (R05969, EC 2.7.8.15). Catalysed by UDP-N-acetylglucosamine--dolichyl-phosphate N-acetylglucosaminephosphotransferase: Alg7 (138935450).
2. N-Acetyl-D-glucosaminyldiphosphodolichol => N,N'-Chitobiosyldiphosphodolichol. UDP-N-acetyl-D-glucosamine + N-Acetyl-D-glucosaminyldiphosphodolichol <=> UDP + N,N'-Chitobiosyldiphosphodolichol (R05970, EC 2.4.1.141). Catalysed by beta-1,4-N-acetylglucosaminyltransferase: Alg13 (138943218); beta-1,4-N-acetylglucosaminyltransferase: 138936338.
3. N,N'-Chitobiosyldiphosphodolichol => (GlcNAc)2 (Man)1 (PP-Dol)1. GDP-D-mannose + N,N'-Chitobiosyldiphosphodolichol <=> GDP + G00003 (R05972, EC 2.4.1.142). Catalysed by beta-1,4-mannosyltransferase: 138933542.
4. (GlcNAc)2 (Man)1 (PP-Dol)1 => (GlcNAc)2 (Man)2 (PP-Dol)1. GDP-D-mannose + G00003 <=> GDP + G00004 (R05973, EC 2.4.1.132). Catalysed by alpha-1,3/alpha-1,6-mannosyltransferase: Alg2 (138945080).
5. (GlcNAc)2 (Man)2 (PP-Dol)1 => (GlcNAc)2 (Man)3 (PP-Dol)1. GDP-D-mannose + G00004 <=> GDP + G00005 (R06238, EC 2.4.1.257). Catalysed by alpha-1,3/alpha-1,6-mannosyltransferase: Alg2.
6. (GlcNAc)2 (Man)3 (PP-Dol)1 => (GlcNAc)2 (Man)4 (PP-Dol)1. G00005 + GDP-D-mannose <=> G10526 + GDP (R06127, EC 2.4.1.131). Catalysed by alpha-1,2-mannosyltransferase: Alg11 (138934359).
7. (GlcNAc)2 (Man)4 (PP-Dol)1 => (GlcNAc)2 (Man)5 (PP-Dol)1. G10526 + GDP-D-mannose <=> G00006 + GDP (R06128, EC 2.4.1.131). Catalysed by alpha-1,2-mannosyltransferase: Alg11.
8. (GlcNAc)2 (Man)5 (PP-Dol)1 => (GlcNAc)2 (Man)6 (PP-Dol)1. Dolichyl phosphate D-mannose + G00006 <=> Dolichyl phosphate + G10595 (R06258, EC 2.4.1.258). Catalysed by alpha-1,3-mannosyltransferase: Alg3 (138935200).
9. (GlcNAc)2 (Man)6 (PP-Dol)1 => (GlcNAc)2 (Man)7 (PP-Dol)1. Dolichyl phosphate D-mannose + G10595 <=> Dolichyl phosphate + G10596 (R06259, EC 2.4.1.259). Catalysed by alpha-1,2-mannosyltransferase: Alg9 (138938043).
10. (GlcNAc)2 (Man)7 (PP-Dol)1 => (GlcNAc)2 (Man)8 (PP-Dol)1. Dolichyl phosphate D-mannose + G10596 <=> Dolichyl phosphate + G10597 (R06260, EC 2.4.1.260). Catalysed by alpha-1,6-mannosyltransferase: Alg12 (138936324).
11. (GlcNAc)2 (Man)8 (PP-Dol)1 => (GlcNAc)2 (Man)9 (PP-Dol)1. Dolichyl phosphate D-mannose + G10597 <=> Dolichyl phosphate + G00007 (R06261, EC 2.4.1.261). Catalysed by alpha-1,2-mannosyltransferase: Alg9.
12. From the substrate of step 1: Dolichyl phosphate => Dolichyl beta-D-glucosyl phosphate. UDP-glucose + Dolichyl phosphate <=> UDP + Dolichyl beta-D-glucosyl phosphate (R01005, EC 2.4.1.117). Catalysed by dolichyl-phosphate beta-glucosyltransferase: Wol (138938713).
13. Dolichyl beta-D-glucosyl phosphate + (GlcNAc)2 (Man)9 (PP-Dol)1 => (Glc)1 (GlcNAc)2 (Man)9 (PP-Dol)1. Dolichyl D-glucosyl phosphate + G00007 <=> Dolichyl phosphate + G10598 (R06262, EC 2.4.1.267). Catalysed by alpha-1,3-glucosyltransferase: 138939608.
14. (Glc)1 (GlcNAc)2 (Man)9 (PP-Dol)1 => (Glc)2 (GlcNAc)2 (Man)9 (PP-Dol)1. Dolichyl D-glucosyl phosphate + G10598 <=> Dolichyl phosphate + G10599 (R06263, EC 2.4.1.265). Catalysed by alpha-1,3-glucosyltransferase: Xit (138940774).
15. (Glc)2 (GlcNAc)2 (Man)9 (PP-Dol)1 => (Glc)3 (GlcNAc)2 (Man)9 (PP-Dol)1. Dolichyl D-glucosyl phosphate + G10599 <=> Dolichyl phosphate + G00008 (R06264, EC 2.4.1.256). Catalysed by alpha-1,2-glucosyltransferase: Alg10 (138935970).

## N-glycan precursor trimming (module M00073, complete in this genome)
1. (Glc)3 (GlcNAc)2 (Man)9 (Asn)1 => (Glc)2 (GlcNAc)2 (Man)9 (Asn)1. H2O + G00009 <=> beta-D-Glucose + G00171 (R05979, EC 3.2.1.106). Catalysed by mannosyl-oligosaccharide glucosidase: Gcs1 (138933358).
2. (Glc)2 (GlcNAc)2 (Man)9 (Asn)1 => (Glc)1 (GlcNAc)2 (Man)9 (Asn)1. H2O + G00171 <=> D-Glucose + G00010 (R05980, EC 3.2.1.207). Catalysed by mannosyl-oligosaccharide alpha-1,3-glucosidase: Gcs2alpha (138939793).
3. (Glc)1 (GlcNAc)2 (Man)9 (Asn)1 => (GlcNAc)2 (Man)9 (Asn)1. H2O + G00010 <=> D-Glucose + G00011 (R05981, EC 3.2.1.207). Catalysed by mannosyl-oligosaccharide alpha-1,3-glucosidase: Gcs2alpha.
4. (GlcNAc)2 (Man)9 (Asn)1 => (GlcNAc)2 (Man)8 (Asn)1. H2O + G00011 <=> D-Mannose + G10694 (R06722, EC 3.2.1.209). Catalysed by endoplasmic reticulum Man9GlcNAc2 1,2-alpha-mannosidase: Alpha-man-ib (138933007).
5. (GlcNAc)2 (Man)8 (Asn)1 => (GlcNAc)2 (Man)5 (Asn)1. G10694 + 3 H2O <=> G00012 + 3 D-Mannose (R12479, EC 3.2.1.113). Catalysed by mannosyl-oligosaccharide alpha-1,2-mannosidase: Alpha-man-ia (138937468).

## N-glycan biosynthesis, complex type (module M00075, partly present)
1. (GlcNAc)3 (Man)5 (Asn)1 => (GlcNAc)3 (Man)3 (Asn)1. G00013 + 2 H2O <=> G00014 + 2 alpha-D-Mannose (R05984, EC 3.2.1.114). Catalysed by alpha-mannosidase II: Alpha-man-iia (138944080).
2. (GlcNAc)3 (Man)3 (Asn)1 => (GlcNAc)4 (Man)3 (Asn)1. UDP-N-acetyl-D-glucosamine + G00014 <=> UDP + G00015 (R05985, EC 2.4.1.143). Catalysed by alpha-1,6-mannosyl-glycoprotein beta-1,2-N-acetylglucosaminyltransferase: Mgat2 (138937339).
3. (GlcNAc)4 (Man)3 (Asn)1 => (GlcNAc)5 (Man)3 (Asn)1. UDP-N-acetyl-D-glucosamine + G00015 <=> UDP + G00019 (R05986, EC 2.4.1.144). Catalysed by beta-1,4-mannosyl-glycoprotein beta-1,4-N-acetylglucosaminyltransferase: Mgat3 (138935449).
4. From the product of step 2: (GlcNAc)4 (Man)3 (Asn)1 => (GlcNAc)5 (Man)3 (Asn)1. UDP-N-acetyl-D-glucosamine + G00015 <=> UDP + G00020 (R05987, EC 2.4.1.145). Catalysed by alpha-1,3-mannosylglycoprotein beta-1,4-N-acetylglucosaminyltransferase A/B: Mgat4a (138933690).
5. (GlcNAc)5 (Man)3 (Asn)1 => (GlcNAc)6 (Man)3 (Asn)1. Reaction R05991. No gene is listed for this step.
6. (GlcNAc)6 (Man)3 (Asn)1 => (GlcNAc)7 (Man)3 (Asn)1. Reaction R05992. No gene is listed for this step.
7. From the product of step 2: (GlcNAc)4 (Man)3 (Asn)1 => Core fucose. GDP-L-fucose + G00015 <=> GDP + Core fucose (R05988, EC 2.4.1.68). Catalysed by glycoprotein 6-alpha-L-fucosyltransferase: Fuct6 (138933421).
8. Core fucose => (Gal)2 (GlcNAc)4 (LFuc)1 (Man)3 (Asn)1. Reaction R05989. No gene is listed for this step.
9. (Gal)2 (GlcNAc)4 (LFuc)1 (Man)3 (Asn)1 => DS 3. Reaction R05990. No gene is listed for this step.

## Further reactions
* (Glc)3 (GlcNAc)2 (Man)9 (PP-Dol)1 + Protein asparagine => Dolichyl diphosphate + (Glc)3 (GlcNAc)2 (Man)9 (Asn)1. Protein asparagine + G00008 <=> Dolichyl diphosphate + G00009 (R05976, EC 2.4.99.18). Catalysed by dolichyl-diphosphooligosaccharide---protein glycosyltransferase: Stt3b (138935357), Stt3a (138939695); dolichyl-diphosphooligosaccharide---protein glycosyltransferase subunit 1 (ribophorin I): 138933451; dolichyl-diphosphooligosaccharide---protein glycosyltransferase subunit 2 (ribophorin II): Ostdelta (138933555); dolichyl-diphosphooligosaccharide---protein glycosyltransferase subunit DAD1/OST2: Dad1 (138935614); dolichyl-diphosphooligosaccharide---protein glycosyltransferase subunit DDOST/WBP1: Ost48 (138936018); dolichyl-diphosphooligosaccharide---protein glycosyltransferase subunit MAGT1/TUSC3: Ostgamma (138933957); oligosaccharyltransferase complex subunit OSTC: 138941216; transmembrane protein 258: Kud (138933692); dolichyl-diphosphooligosaccharide--protein glycosyltransferase subunit KCP2: 138944907.
* Dolichol => Dolichyl phosphate. CTP + Dolichol <=> CDP + Dolichyl phosphate (R01018, EC 2.7.1.108). Catalysed by dolichol kinase: Dolk (138942551).
* GDP-mannose + Dolichyl phosphate => Dolichyl phosphate D-mannose. GDP-mannose + Dolichyl phosphate <=> GDP + Dolichyl phosphate D-mannose (R01009, EC 2.4.1.83). Catalysed by dolichol-phosphate mannosyltransferase: Dpm1 (138937646).
* (GlcNAc)2 (Man)5 (Asn)1 => (GlcNAc)3 (Man)5 (Asn)1. UDP-N-acetyl-D-glucosamine + G00012 <=> UDP + G00013 (R05983, EC 2.4.1.101). Catalysed by alpha-1,3-mannosyl-glycoprotein beta-1,2-N-acetylglucosaminyltransferase: Mgat1 (138942378).
* Dolichyl diphosphate => Dolichyl phosphate. Dolichyl diphosphate + H2O <=> Dolichyl phosphate + Orthophosphate (R01004, EC 3.6.1.43). Catalysed by dolichyldiphosphatase: 138939290.

## Interactions and regulation (reference wiring, genes placed by orthology)
* Alpha-man-ib is linked to Alpha-man-ia (relation type not given).
* Alpha-man-ia is linked to Mgat1 (relation type not given).

## Modules complete in this genome
* N-glycan precursor biosynthesis (M00055)
* N-glycosylation by oligosaccharyltransferase (M00072)
* N-glycan precursor trimming (M00073)
